Propanoyl-CoA degradation in Collichthys lucidus

Class: Metabolic intermediate metabolism. Proteins placed by automatic annotation (unreviewed entries).

Sub-pathway: succinyl-CoA from propanoyl-CoA
Step 1 of 3: propionyl-CoA carboxylase (EC 6.4.1.3). Genes: D9C73_020148 (A0A4U5VEA6)
  propanoyl-CoA + hydrogencarbonate + ATP = (S)-methylmalonyl-CoA + ADP + phosphate + H(+) [RHEA:23720]
  butanoyl-CoA + hydrogencarbonate + ATP = (2S)-ethylmalonyl-CoA + ADP + phosphate + H(+) [RHEA:59520]
